# Cell wall organisation > pectin > rhamnogalacturonan I > biosynthesis > 1,5-alpha-arabinosyltransferase

Organism: Amborella trichopoda
Source: MapMan bin assignment (PLAZA 5.0)

Genes assigned to this bin (1):
- ATR0752G221

Identifier: 21.3.2.1.2
Parent bin: Cell wall organisation > pectin > rhamnogalacturonan I > biosynthesis
